Galactose metabolism in Blautia argi

Class: Carbohydrate metabolism. Proteins placed by automatic annotation (unreviewed entries).

Member: UDP-glucose--hexose-1-phosphate uridylyltransferase (EC 2.7.7.12). Genes: galT (DQQ01_08735, A0A2Z4UB37)
  alpha-D-galactose 1-phosphate + UDP-alpha-D-glucose = alpha-D-glucose 1-phosphate + UDP-alpha-D-galactose [RHEA:13989]
Member: UDP-glucose 4-epimerase (EC 5.1.3.2). Genes: galE (DQQ01_03115, A0A2Z4U8W6)
  UDP-alpha-D-glucose = UDP-alpha-D-galactose [RHEA:22168]
